Methionine Metabolism in Lutimaribacter saemankumensis DSM 28010
Subsystem of EMBL GEMs Lutimaribacter saemankumensis DSM 28010, a genome-scale metabolic model of Lutimaribacter saemankumensis DSM 28010. It holds 14 reactions and 15 genes.
The model file names no subsystems; reactions are grouped by the subsystem or pathway that their identifiers have in BiGG, VMH, KEGG or MetaCyc, so a group may be only a fragment of its pathway.

1. Adenosylhomocysteinase (AHCi), EC 3.3.1.1
   S-Adenosyl-L-homocysteine + H2O <=> Adenosine + L-Homocysteine  (cytosol)
   Genes: WP_090028851.1

2. Methionine synthase (METS), EC 2.1.1.13
   5-Methyltetrahydrofolate + L-Homocysteine => H+ + L-Methionine + 5,6,7,8-Tetrahydrofolate  (cytosol)
   Genes: WP_090025386.1 or WP_090030828.1

3. Methionine adenosyltransferase (METAT), EC 2.5.1.6
   ATP + H2O + L-Methionine => S-Adenosyl-L-methionine + Phosphate + Diphosphate  (cytosol)
   Genes: WP_090028073.1 or WP_090030581.1

4. Methionine g lyase (METGL), EC 4.4.1.11
   H2O + L-Methionine => 2-Oxobutanoate + Ammonium + Methanethiol  (cytosol)
   Genes: WP_090026165.1 or WP_090027877.1

5. Methionine oxidation (spontaneous) (METOX1s)
   Hydrogen peroxide + L-Methionine => H2O + L-Methionine Sulfoxide  (cytosol)
   Genes: none (spontaneous)

6. L-methionine-S-oxide reductase (METSOXR1), EC 1.8.4.14
   L-Methionine Sulfoxide + Reduced thioredoxin => H2O + L-Methionine + Oxidized thioredoxin  (cytosol)
   Genes: WP_090029252.1 or WP_090029253.1

7. Methionine oxidation 2 (spontaneous) (METOX2s)
   Hydrogen peroxide + L-Methionine => H2O + L-methionine-R-sulfoxide  (cytosol)
   Genes: none (spontaneous)

8. L-methionine-R-sulfoxide reductase (METSOXR2), EC 1.8.4.14
   L-methionine-R-sulfoxide + Reduced thioredoxin => H2O + L-Methionine + Oxidized thioredoxin  (cytosol)
   Genes: WP_090029253.1 or (WP_090026842.1 and WP_090028826.1) or (WP_090026842.1 and WP_090029833.1)

9. Homoserine O trans acetylase (HSERTA), EC 2.3.1.31
   Acetyl-CoA + L-Homoserine <=> CoA + O Acetyl L homoserine  (cytosol)
   Genes: WP_090025740.1 or WP_090028224.1

10. O acetylhomoserine  thiol  lyase (AHSERL2), EC 2.5.1.49
   Hydrogen sulfide + O Acetyl L homoserine => Acetate + H+ + L-Homocysteine  (cytosol)
   Genes: WP_090028224.1

11. Homoserine O-succinyltransferase (HSST), EC 2.3.1.46
   L-Homoserine + Succinyl-CoA => CoA + O-Succinyl-L-homoserine  (cytosol)
   Genes: WP_090025740.1

12. O-succinylhomoserine lyase (L-cysteine) (SHSL1), EC 2.5.1.48
   L-Cysteine + O-Succinyl-L-homoserine => L-Cystathionine + H+ + Succinate  (cytosol)
   Genes: WP_090028224.1

13. Cystathionine b-lyase (CYSTL), EC 4.4.1.8
   L-Cystathionine + H2O => L-Homocysteine + Ammonium + Pyruvate  (cytosol)
   Genes: WP_090026165.1 or WP_090027556.1 or WP_090028224.1

14. O-succinylhomoserine lyase (H2S) (SHSL2r), EC 2.5.1.48
   Hydrogen sulfide + O-Succinyl-L-homoserine => H+ + L-Homocysteine + Succinate  (cytosol)
   Genes: WP_090028224.1

Genes: WP_090028851.1, WP_090028224.1, WP_090026165.1, WP_090027556.1, WP_090025740.1, WP_090028073.1, WP_090030581.1, WP_090027877.1, WP_090025386.1, WP_090030828.1, WP_090029252.1, WP_090029253.1, WP_090026842.1, WP_090028826.1, WP_090029833.1